Protein homeostasis > ubiquitin-proteasome system > ubiquitin-fold protein conjugation > ubiquitin conjugation (ubiquitylation) > ubiquitin-ligase E3 activities > RING-domain E3 ligase activities > RING-H2-class ligase activities > ubiquitin protein ligase (BRIZ)
Lolium perenne, MapMan bin assignment (PLAZA 5.0)

Identifier: 19.2.2.1.4.3.3.4
Parent bin: Protein homeostasis > ubiquitin-proteasome system > ubiquitin-fold protein conjugation > ubiquitin conjugation (ubiquitylation) > ubiquitin-ligase E3 activities > RING-domain E3 ligase activities > RING-H2-class ligase activities

Genes assigned to this bin (2):
- V3.Lp_chr2_0G22786
- V3.Lp_chr6_0G5534
